Organism: Thryothorus ludovicianus. Proteins placed by automatic annotation (unreviewed entries).

Member: glycine hydroxymethyltransferase (EC 2.1.2.1). Genes: Shmt1 (THRLUD_R05945, A0A7K7Y9R9), Shmt2 (THRLUD_R14582, A0A7K7YCI9)
  (6R)-5,10-methylene-5,6,7,8-tetrahydrofolate + glycine + H2O = (6S)-5,6,7,8-tetrahydrofolate + L-serine [RHEA:15481]
Member: methylenetetrahydrofolate reductase (NADPH) (EC 1.5.1.53); methylenetetrahydrofolate reductase [NAD(P)H] (EC 1.5.1.20). Genes: Mthfr (THRLUD_R13609, A0A7K7Z0V0)
  (6S)-5-methyl-5,6,7,8-tetrahydrofolate + NADP(+) = (6R)-5,10-methylene-5,6,7,8-tetrahydrofolate + NADPH + H(+) [RHEA:19817]
Member: formate--tetrahydrofolate ligase (EC 6.3.4.3). Genes: Mthfd1l (THRLUD_R03330, A0A7K7Y969)
  (6S)-5,6,7,8-tetrahydrofolate + formate + ATP = (6R)-10-formyltetrahydrofolate + ADP + phosphate [RHEA:20221]
Member: methenyltetrahydrofolate cyclohydrolase (EC 3.5.4.9); formate--tetrahydrofolate ligase (EC 6.3.4.3). Genes: Mthfd1 (THRLUD_R07663, A0A7K7YCZ7)
  (6R)-5,10-methenyltetrahydrofolate + H2O = (6R)-10-formyltetrahydrofolate + H(+) [RHEA:23700]
  (6S)-5,6,7,8-tetrahydrofolate + formate + ATP = (6R)-10-formyltetrahydrofolate + ADP + phosphate [RHEA:20221]

Pathway: tetrahydrofolate interconversion (one-carbon metabolism) in Thryothorus ludovicianus.
